TPH1: predicted functional interactions
Reactome functional interaction network. Organism: Homo sapiens.

TPH1 has a predicted functional interaction (classifier score) with TPH2 (0.93).